A KEGG organism pathway
Organism: Companilactobacillus pabuli (Prokaryotes > Bacteria > Bacilli > Companilactobacillus)
Genes are placed on KEGG's reference pathway by orthology. The organism may not use every step.

[Reactions]
  L-Aspartate => L-Asparagine. ATP + L-Aspartate + Ammonia <=> AMP + Diphosphate + L-Asparagine (R00483, EC 6.3.1.1). Catalysed by aspartate--ammonia ligase: G6534_11710.
  Dhurrin => (S)-4-Hydroxymandelonitrile. Dhurrin + H2O <=> (S)-4-Hydroxymandelonitrile + beta-D-Glucose (R10035, EC 3.2.1.21). Catalysed by beta-glucosidase: G6534_03070.
  Glycine <=> L-Serine. 5,10-Methylenetetrahydrofolate + Glycine + H2O <=> Tetrahydrofolate + L-Serine (R00945, EC 2.1.2.1). Catalysed by glycine hydroxymethyltransferase: G6534_03605.
  Prunasin => Mandelonitrile. Prunasin + H2O <=> Mandelonitrile + D-Glucose (R02558, EC 3.2.1.21). Catalysed by beta-glucosidase: G6534_03070.
  Amygdalin => Prunasin. Prunasin + D-Glucose <=> Amygdalin + H2O (R02985, EC 3.2.1.21). Catalysed by beta-glucosidase: G6534_03070.
  Lotaustralin => (2R)-2-Hydroxy-2-methylbutanenitrile. Lotaustralin + H2O <=> (2R)-2-Hydroxy-2-methylbutanenitrile + beta-D-Glucose (R10039, EC 3.2.1.21). Catalysed by beta-glucosidase: G6534_03070.
  Linamarin => Acetone cyanohydrin. Linamarin + H2O <=> Acetone cyanohydrin + beta-D-Glucose (R10040, EC 3.2.1.21). Catalysed by beta-glucosidase: G6534_03070.

This pathway is Cyanoamino acid metabolism - Companilactobacillus pabuli.
KEGG pathway cpab00460
Class: Metabolism > Metabolism of other amino acids
